MapMan bin: Protein homeostasis > protein quality control > plastidial Hsp70 chaperone system
Species: Lupinus albus
Database: MapMan bin assignment (PLAZA 5.0)
Identifier: 19.1.4
Parent bin: Protein homeostasis > protein quality control
Child terms with annotated genes: Protein homeostasis > protein quality control > plastidial Hsp70 chaperone system > chaperone (cpHsc70) (2); Protein homeostasis > protein quality control > plastidial Hsp70 chaperone system > co-chaperone (Hsp40) (5); Protein homeostasis > protein quality control > plastidial Hsp70 chaperone system > nucleotide exchange factor (CGE) (5)

Protein homeostasis > protein quality control > plastidial Hsp70 chaperone system > chaperone (cpHsc70) (2):
Lalb_Chr15g0090771, Lalb_Chr20g0123751

Protein homeostasis > protein quality control > plastidial Hsp70 chaperone system > co-chaperone (Hsp40) (5):
Lalb_Chr08g0231011, Lalb_Chr11g0075421, Lalb_Chr13g0295921, Lalb_Chr22g0353471, Lalb_Chr24g0395461

Protein homeostasis > protein quality control > plastidial Hsp70 chaperone system > nucleotide exchange factor (CGE) (5):
Lalb_Chr22g0358391 Lalb_Chr14g0365051 Lalb_Chr11g0065631 Lalb_Chr22g0358381 Lalb_Chr14g0365041
